Methylglyoxal degradation in Melampsora larici-populina 98AG31

Class: Secondary metabolite metabolism. Proteins placed by automatic annotation (unreviewed entries).

Sub-pathway: (R)-lactate from methylglyoxal
Step 2 of 2: hydroxyacylglutathione hydrolase (EC 3.1.2.6). Genes: MELLADRAFT_46632 (F4R538)
  an S-(2-hydroxyacyl)glutathione + H2O = a 2-hydroxy carboxylate + glutathione + H(+) [RHEA:21864]
